L-valine biosynthesis in Geodermatophilus normandii

Class: Amino-acid biosynthesis. Proteins placed by automatic annotation (unreviewed entries).

Sub-pathway: L-valine from pyruvate
Step 1 of 4: acetolactate synthase (EC 2.2.1.6). Genes: JD79_02344 (A0A317QHM3), JD79_02345 (A0A317QJL5)
  2 pyruvate + H(+) = (2S)-2-acetolactate + CO2 [RHEA:25249]
Step 2 of 4: ketol-acid reductoisomerase (NADP(+)) (EC 1.1.1.86); ketol-acid reductoisomerase [NAD(P)(+)] (EC 1.1.1.383). Genes: ilvC (JD79_02346, A0A317QNJ6)
  (2R)-2,3-dihydroxy-3-methylbutanoate + NADP(+) = (2S)-2-acetolactate + NADPH + H(+) [RHEA:22068]
  (2R,3R)-2,3-dihydroxy-3-methylpentanoate + NADP(+) = (S)-2-ethyl-2-hydroxy-3-oxobutanoate + NADPH + H(+) [RHEA:13493]
Step 3 of 4: dihydroxy-acid dehydratase (EC 4.2.1.9). Genes: ilvD (JD79_02341, A0A317QLW9)
  (2R)-2,3-dihydroxy-3-methylbutanoate = 3-methyl-2-oxobutanoate + H2O [RHEA:24809]
  (2R,3R)-2,3-dihydroxy-3-methylpentanoate = (S)-3-methyl-2-oxopentanoate + H2O [RHEA:27694]
Step 4 of 4: branched-chain-amino-acid transaminase (EC 2.6.1.42). Genes: JD79_02468 (A0A317QJX6)
  L-valine + 2-oxoglutarate = 3-methyl-2-oxobutanoate + L-glutamate [RHEA:24813]
  L-isoleucine + 2-oxoglutarate = (S)-3-methyl-2-oxopentanoate + L-glutamate [RHEA:24801]
  L-leucine + 2-oxoglutarate = 4-methyl-2-oxopentanoate + L-glutamate [RHEA:18321]
